Organism: Lentibacillus cibarius. Proteins placed by automatic annotation (unreviewed entries).

Sub-pathway: AMP from ADP
Step 1 of 1: adenylate kinase (EC 2.7.4.3). Genes: adk (FH966_05355, A0A549YH20)
  AMP + ATP = 2 ADP [RHEA:12973]

Sub-pathway: AMP from adenine
Step 1 of 1: adenine phosphoribosyltransferase (EC 2.4.2.7). Genes: apt (FH966_14455, A0A549YLP3)
  AMP + diphosphate = 5-phospho-alpha-D-ribose 1-diphosphate + adenine [RHEA:16609]

Pathway: AMP biosynthesis via salvage pathway (purine metabolism) in Lentibacillus cibarius.
